Purine nucleoside salvage in Methanosalsum zhilinae DSM 4017

Class: Purine metabolism. Proteins placed by automatic annotation (unreviewed entries).

Member: S-methyl-5'-thioinosine phosphorylase (EC 2.4.2.44). Genes: Mzhil_0799 (F7XKQ0)
  S-methyl-5'-thioinosine + phosphate = 5-(methylsulfanyl)-alpha-D-ribose 1-phosphate + hypoxanthine [RHEA:30643]
